Organism: Staphylothermus hellenicus DSM 12710, genome GCF_000092465.1 (Crenarchaeota); 2 of 11 orthologous groups of one pathway present.

- Rfe, UDP-N-acetylmuramyl pentapeptide phosphotransferase/UDP-N-acetylglucosamine-1-phosphate transferase (COG0472; EC 2.7.8.13): SHELL_RS03180 (WP_013142966.1, 344 aa)
- MurG, UDP-N-acetylglucosamine:LPS N-acetylglucosamine transferase (COG0707; EC 2.4.1.227): SHELL_RS07805 (WP_013143871.1, 326 aa)
Not found in this genome: MurA (COG0766), MurB (COG0812), MurC (COG0773), MurD (COG0771), MurE (COG0769), MurF (COG0770), MurI (COG0796), DdlA (COG1181), Alr (COG0787)

Pathway or system: Mureine biosynthesis.
